Murein Recycling in Elizabethkingia anophelis NUHP1
Subsystem of EMBL GEMs Elizabethkingia anophelis NUHP1, a genome-scale metabolic model of Elizabethkingia anophelis NUHP1. It holds 24 reactions and 16 genes.
The model file names no subsystems; reactions are grouped by the subsystem or pathway that their identifiers have in BiGG, VMH, KEGG or MetaCyc, so a group may be only a fragment of its pathway.

- L-alanine-L-glutamate + H2O => L-Alanine + L-Glutamate in the cytosol. L-alanyl-gamma-L-glutamate peptidase (EC 3.4.13.18), encoded by WP_024565241.1.
- H2O + Two disacharide linked murein units, pentapeptide crosslinked tetrapeptide (A2pm->D-ala) (middle of chain) => Two linked disacharide pentapeptide and tetrapeptide murein units (uncrosslinked, middle of chain) in the periplasm. Murein D,D-endopeptidase (murein5px4p) (periplasm), encoded by WP_024564075.1 or WP_024565569.1.
- H2O + Three disacharide linked murein units (tetrapeptide crosslinked tetrapeptide (A2pm->D-ala) & tetrapeptide corsslinked tetrapeptide (A2pm->D-ala)) (middle of chain) => Three disacharide linked murein units (tetrapeptide crosslinked tetrapeptide (A2pm->D-ala), one uncrosslinked tetrapaptide) (middle of chain) in the periplasm. Murein D,D-endopeptidase (murein4px4px4p) (periplasm), encoded by WP_024564075.1 or WP_024565569.1.
- Three disacharide linked murein units (tetrapeptide crosslinked tetrapeptide (A2pm->D-ala), one uncrosslinked tetrapaptide) (middle of chain) => N-Acetyl-D-glucosamine(anhydrous)N-Acetylmuramyl-tetrapeptide + Two disacharide linked murein units, tetrapeptide corsslinked tetrapeptide (A2pm->D-ala) (middle of chain) in the periplasm. Murein lytic transglycosylase (murein4px4p4p) (periplasm), encoded by WP_009091177.1.
- N-Acetyl-D-glucosamine(anhydrous)N-Acetylmuramyl-tetrapeptide + H2O => L-alanine-D-glutamate-meso-2,6-diaminoheptanedioate-D-alanine + N-Acetyl-D-glucosamine(anhydrous)N-Acetylmuramic acid in the periplasm. N-Acetyl-D-glucosamine(anhydrous)N-Acetylmuramyl-tetrapeptide amidase (periplasm), encoded by WP_009087419.1.
- N-Acetyl-D-glucosamine(anhydrous)N-Acetylmuramic acid [periplasm] + H+ [periplasm] => N-Acetyl-D-glucosamine(anhydrous)N-Acetylmuramic acid [cytosol] + H+ [cytosol]. GlcNAc-anhMurNAc transport in via proton symport (periplasm), encoded by WP_024564220.1.
- N-Acetyl-D-glucosamine(anhydrous)N-Acetylmuramic acid + H2O => N-Acetyl-D-glucosamine + 1,6-anhydrous-N-Acetylmuramate in the cytosol. N-Acetyl-D-glucosamine(anhydrous)N-Acetylmuramyl beta -1,4-N-acetylglucosaminidase, no gene assigned.
- N-Acetyl-D-glucosamine + ATP => N-Acetyl-D-glucosamine 6-phosphate + ADP + H+ in the cytosol. N-acetylglucosamine kinase (EC 2.7.1.59), no gene assigned.
- 1,6-anhydrous-N-Acetylmuramate + ATP + H2O => N-acetylmuramate 6-phosphate + ADP + H+ in the cytosol. 1,6-anhydrous-N-Acetylmuramate kinase, encoded by WP_024564404.1.
- N-Acetyl-D-glucosamine(anhydrous)N-Acetylmuramyl-tetrapeptide [periplasm] + H+ [periplasm] => N-Acetyl-D-glucosamine(anhydrous)N-Acetylmuramyl-tetrapeptide [cytosol] + H+ [cytosol]. GlcNAc-anhMurNAc tetrapeptide transport in via proton symport (periplasm), encoded by WP_024564220.1.
- N-Acetyl-D-glucosamine(anhydrous)N-Acetylmuramyl-tetrapeptide + H2O => N-Acetyl-D-glucosamine + 1,6-anhydrous-N-Acetylmuramyl-tetrapeptide in the cytosol. N-Acetyl-D-glucosamine(anhydrous)N-Acetylmuramyl-tetrapeptide beta -1,4-N-acetylglucosaminidase, no gene assigned.
- 1,6-anhydrous-N-Acetylmuramyl-tetrapeptide + H2O => L-alanine-D-glutamate-meso-2,6-diaminoheptanedioate-D-alanine + 1,6-anhydrous-N-Acetylmuramate in the cytosol. Anhydrous-N-Acetylmuramyl-tetrapeptide amidase, encoded by WP_009087419.1 or WP_024565205.1.
- L-alanine-D-glutamate-meso-2,6-diaminoheptanedioate-D-alanine + H2O => L-alanine-D-glutamate-meso-2,6-diaminoheptanedioate + D-Alanine in the cytosol. Tetrapeptide L,D-carboxypeptidase, encoded by WP_024563859.1.
- L-alanine-D-glutamate-meso-2,6-diaminoheptanedioate + ATP + UDP-N-acetylmuramate => ADP + H+ + Phosphate + UDP-N-acetylmuramoyl-L-alanyl-D-gamma-glutamyl-meso-2,6-diaminopimelate in the cytosol. UDP-N-acetylmuramate:L-alanyl-gamma-D-glutamyl-meso-diaminopimelate ligase, encoded by WP_024565105.1.
- L-alanine-D-glutamate-meso-2,6-diaminoheptanedioate-D-alanine + ATP + UDP-N-acetylmuramate => ADP + H+ + Phosphate + UDP-N-acetylmuramoyl-L-alanyl-D-gamma-glutamyl-meso-2,6-diaminopimelate-D-alanine in the cytosol. UDP-N-acetylmuramate:L-alanyl-gamma-D-glutamyl-meso-diaminopimelate-D-alanine ligase, encoded by WP_024565105.1.
- H2O + UDP-N-acetylmuramoyl-L-alanyl-D-gamma-glutamyl-meso-2,6-diaminopimelate-D-alanine => D-Alanine + UDP-N-acetylmuramoyl-L-alanyl-D-gamma-glutamyl-meso-2,6-diaminopimelate in the cytosol. UDP-N-acetylmuramoyl-L-alanyl-D-gamma-glutamyl-meso-2,6-diaminopimelate-D-alanine L,D-carboxypeptidase, encoded by WP_024563859.1.
- H2O + Two disacharide linked murein units, tetrapeptide corsslinked tetrapeptide (A2pm->D-ala) (middle of chain) => Two linked disacharide tetrapeptide murein units (uncrosslinked, middle of chain) in the periplasm. Murein D,D-endopeptidase (murein4px4p) (periplasm), encoded by WP_024564075.1 or WP_024565569.1.
- Two linked disacharide tetrapeptide murein units (uncrosslinked, middle of chain) => 2 N-Acetyl-D-glucosamine(anhydrous)N-Acetylmuramyl-tetrapeptide in the periplasm. Murein lytic transglycosylase (murein4p4p) (periplasm), encoded by WP_009091177.1.
- H2O + Two disacharide linked murein units, tripeptide crosslinked tripeptide (A2pm->A2pm) (middle of chain) => Two linked disacharide tripeptide murein units (uncrosslinked, middle of chain) in the periplasm. Murein L,D-endopeptidase (murein3px3p) (periplasm), encoded by WP_009085763.1 or WP_009091461.1 or WP_021347033.1 or WP_024563948.1 or WP_024565092.1 or WP_024565204.1.
- Two linked disacharide tripeptide murein units (uncrosslinked, middle of chain) => 2 N-Acetyl-D-glucosamine(anhydrous)N-Acetylmuramyl-tripeptide in the periplasm. Murein lytic transglycosylase (murein3p3p) (periplasm), encoded by WP_009091177.1.
- N-Acetyl-D-glucosamine(anhydrous)N-Acetylmuramyl-tripeptide + H2O => L-alanine-D-glutamate-meso-2,6-diaminoheptanedioate + N-Acetyl-D-glucosamine(anhydrous)N-Acetylmuramic acid in the periplasm. N-Acetyl-D-glucosamine(anhydrous)N-Acetylmuramyl-tripeptide amidase (periplasm), encoded by WP_009087419.1.
- ATP [cytosol] + H2O [cytosol] + L-alanine-D-glutamate-meso-2,6-diaminoheptanedioate [periplasm] => L-alanine-D-glutamate-meso-2,6-diaminoheptanedioate [cytosol] + ADP [cytosol] + H+ [cytosol] + Phosphate [cytosol]. Tripeptide (LalaDgluMdap) transport via ABC system (periplasm), no gene assigned.
- H2O + Two disacharide linked murein units, pentapeptide corsslinked tripeptide (A2pm->A2pm) (middle of chain) => Two linked disacharide pentapeptide and tripeptide murein units (uncrosslinked, middle of chain) in the periplasm. Murein L,D-endopeptidase (murein5px3p) (periplasm), encoded by WP_009085763.1 or WP_009091461.1 or WP_021347033.1 or WP_024563948.1 or WP_024565092.1 or WP_024565204.1.
- Two linked disacharide tetrapeptide and tripeptide murein units (uncrosslinked, middle of chain) => N-Acetyl-D-glucosamine(anhydrous)N-Acetylmuramyl-tripeptide + N-Acetyl-D-glucosamine(anhydrous)N-Acetylmuramyl-tetrapeptide in the periplasm. Murein lytic transglycosylase (murein4p3p) (periplasm), encoded by WP_009091177.1.